Protein degradation > peptide tagging > Ubiquitin (UBQ)-anchor addition (ubiquitylation) > UBQ-ligase E3 activities > Cullin-based ubiquitylation complexes > SKP1-CUL1-FBX (SCF) E3 ligase complexes > F-BOX substrate adaptor components > FBX component
Chondrus crispus, MapMan bin assignment (Mercator4 X4, Ensembl Plants 39)

Identifier: 19.4.1.5.4.1.4.6
Parent bin: Protein degradation > peptide tagging > Ubiquitin (UBQ)-anchor addition (ubiquitylation) > UBQ-ligase E3 activities > Cullin-based ubiquitylation complexes > SKP1-CUL1-FBX (SCF) E3 ligase complexes > F-BOX substrate adaptor components

Genes assigned to this bin (1):
- CHC_T00006190001 (hypothetical protein)
